L-valine biosynthesis in Haloarcula rubripromontorii

Class: Amino-acid biosynthesis. Proteins placed by automatic annotation (unreviewed entries).

Sub-pathway: L-valine from pyruvate
Step 1 of 4: acetolactate synthase (EC 2.2.1.6). Genes: AMS69_12635 (A0A0M9AJD6), AMS69_12640 (A0A0N0BNA7)
  2 pyruvate + H(+) = (2S)-2-acetolactate + CO2 [RHEA:25249]
Step 2 of 4: ketol-acid reductoisomerase (NADP(+)) (EC 1.1.1.86); ketol-acid reductoisomerase [NAD(P)(+)] (EC 1.1.1.383); ketol-acid reductoisomerase (NAD(+)) (EC 1.1.1.382). Genes: ilvC (AMS69_12630, A0A0M9AHQ5)
  (2R)-2,3-dihydroxy-3-methylbutanoate + NADP(+) = (2S)-2-acetolactate + NADPH + H(+) [RHEA:22068]
  (2R,3R)-2,3-dihydroxy-3-methylpentanoate + NADP(+) = (S)-2-ethyl-2-hydroxy-3-oxobutanoate + NADPH + H(+) [RHEA:13493]
  (2R)-2,3-dihydroxy-3-methylbutanoate + NAD(+) = (2S)-2-acetolactate + NADH + H(+) [RHEA:30627]
Step 3 of 4: dihydroxy-acid dehydratase (EC 4.2.1.9). Genes: ilvD (AMS69_12760, A0A0N0BNB4)
  (2R)-2,3-dihydroxy-3-methylbutanoate = 3-methyl-2-oxobutanoate + H2O [RHEA:24809]
  (2R,3R)-2,3-dihydroxy-3-methylpentanoate = (S)-3-methyl-2-oxopentanoate + H2O [RHEA:27694]
Step 4 of 4: branched-chain-amino-acid transaminase (EC 2.6.1.42). Genes: ilvE (AMS69_02645, A0A0M9APW3)
  L-isoleucine + 2-oxoglutarate = (S)-3-methyl-2-oxopentanoate + L-glutamate [RHEA:24801]
  L-valine + 2-oxoglutarate = 3-methyl-2-oxobutanoate + L-glutamate [RHEA:24813]
  L-leucine + 2-oxoglutarate = 4-methyl-2-oxopentanoate + L-glutamate [RHEA:18321]
